Organism: Alteribacillus bidgolensis. Proteins placed by automatic annotation (unreviewed entries).

Sub-pathway: 2-dehydro-3-deoxy-D-gluconate from pectin
Step 4 of 5: 5-dehydro-4-deoxy-D-glucuronate isomerase (EC 5.3.1.17). Genes: kduI (SAMN05216352_106284, A0A1G8JRK0)
  5-dehydro-4-deoxy-D-glucuronate = 3-deoxy-D-glycero-2,5-hexodiulosonate [RHEA:23896]

Pathway: pectin degradation (glycan metabolism) in Alteribacillus bidgolensis.
